Pathway: Selenocompound metabolism - Agrobacterium radiobacter
KEGG pathway arai00450
Organism: Agrobacterium radiobacter (Prokaryotes > Bacteria > Alphaproteobacteria > Agrobacterium)
Derived from the reference map by orthology, which does not show that the pathway is active here.
Only part of this genome's gene assignments is listed here.
Class: Metabolism > Metabolism of other amino acids

Reactions:
Selenate => Adenylyl selenate. ATP + Selenate <=> Diphosphate + Adenylyl selenate (R04929, EC 2.7.7.4). Catalysed by sulfate adenylyltransferase subunit 1: cysN (ACN9MK_02255); sulfate adenylyltransferase subunit 2: cysD (ACN9MK_02260).
Selenohomocysteine => L-Selenomethionine. Selenohomocysteine + 5-Methyltetrahydropteroyltri-L-glutamate <=> L-Selenomethionine + Tetrahydropteroyltri-L-glutamate (R09365, EC 2.1.1.13, 2.1.1.14). Catalysed by 5-methyltetrahydrofolate--homocysteine methyltransferase: metH (ACN9MK_09060); 5-methyltetrahydropteroyltriglutamate--homocysteine methyltransferase: metE (ACN9MK_20935).
